MapMan bin: Cellular respiration > oxidative phosphorylation > NADH dehydrogenase complex > non-core modules > alpha subcomplex > component NDUFA7
Species: Eucalyptus grandis
Database: MapMan bin assignment (PLAZA 5.0)
Identifier: 2.4.1.4.1.6
Parent bin: Cellular respiration > oxidative phosphorylation > NADH dehydrogenase complex > non-core modules > alpha subcomplex

Genes assigned to this bin (1):
- Eucgr.K02534
